Organism: Fontibacillus panacisegetis. Proteins placed by automatic annotation (unreviewed entries).

Sub-pathway: chorismate from D-erythrose 4-phosphate and phosphoenolpyruvate
Step 2 of 7: 3-dehydroquinate synthase (EC 4.2.3.4). Genes: aroB (SAMN04488542_14415, A0A1G7UCU1), aroB (FHR92_001815, A0A7W3SSP5)
  7-phospho-2-dehydro-3-deoxy-D-arabino-heptonate = 3-dehydroquinate + phosphate [RHEA:21968]
Step 3 of 7: 3-dehydroquinate dehydratase (EC 4.2.1.10). Genes: aroQ (SAMN04488542_12549, A0A1G7RC93), aroQ (FHR92_004926, A0A7W3XU34)
  3-dehydroquinate = 3-dehydroshikimate + H2O [RHEA:21096]
Step 4 of 7: shikimate dehydrogenase (NADP(+)) (EC 1.1.1.25); quinate/shikimate dehydrogenase [NAD(P)(+)] (EC 1.1.1.282); quinate/shikimate dehydrogenase (NAD(+)) (EC 1.1.1.24). Genes: aroE (FHR92_001584, A0A7W3SRY9)
  shikimate + NADP(+) = 3-dehydroshikimate + NADPH + H(+) [RHEA:17737]
  shikimate + NAD(+) = 3-dehydroshikimate + NADH + H(+) [RHEA:17741]
  L-quinate + NAD(+) = 3-dehydroquinate + NADH + H(+) [RHEA:22364]
Step 4 of 7: shikimate dehydrogenase (NADP(+)) (EC 1.1.1.25); quinate/shikimate dehydrogenase [NAD(P)(+)] (EC 1.1.1.282); quinate/shikimate dehydrogenase (NAD(+)) (EC 1.1.1.24). Genes: aroE (SAMN04488542_102225, A0A1G7FZJ5)
  shikimate + NADP(+) = 3-dehydroshikimate + NADPH + H(+) [RHEA:17737]
  L-quinate + NAD(+) = 3-dehydroquinate + NADH + H(+) [RHEA:22364]
  shikimate + NAD(+) = 3-dehydroshikimate + NADH + H(+) [RHEA:17741]
Step 5 of 7: shikimate kinase (EC 2.7.1.71). Genes: aroK (SAMN04488542_105107, A0A1G7I0X7), aroK (FHR92_003515, A0A7W3XSY6)
  shikimate + ATP = 3-phosphoshikimate + ADP + H(+) [RHEA:13121]
Step 6 of 7: 3-phosphoshikimate 1-carboxyvinyltransferase (EC 2.5.1.19). Genes: aroA (SAMN04488542_105108, A0A1G7I085), aroA (FHR92_003514, A0A7W3XSX7)
  3-phosphoshikimate + phosphoenolpyruvate = 5-O-(1-carboxyvinyl)-3-phosphoshikimate + phosphate [RHEA:21256]
Step 7 of 7: chorismate synthase (EC 4.2.3.5). Genes: aroC (SAMN04488542_14414, A0A1G7UCE2), aroC (FHR92_001816, A0A7W3SSB6)
  5-O-(1-carboxyvinyl)-3-phosphoshikimate = chorismate + phosphate [RHEA:21020]

Pathway: chorismate biosynthesis (metabolic intermediate biosynthesis) in Fontibacillus panacisegetis.
